flavonoid biosynthesis (in equisetum)

Organism: Manihot esculenta
Source: CassavaCyc table of unknown date (computationally predicted pathway/genome database)

Identifier: PWY-6787
Pathway class: Flavonoid Biosynthesis
Evidence in the reference record: computational

Summary (from the reference record of this pathway):
Flavonoids are secondary metabolites formed from phenylpropanoid and fatty acid derivatives and have important functions, acting as UV-B protectors [PMID 11724379], attractors of pollinators and seed dispersers, insect feeding attractors, anti-feedants, signal molecules in legume-rhizobium bacteria interactions [PMID 3738520], and fungicides. Flavonoids have also received a lot of attention due to their effect of human health. In some plant species, flavonoids are required for fertility, but this is not the case in Arabidopsis [PMID 8672888]. Biosynthesis is thought to occur in the cytoplasm through enzymes that are associated with the endoplasmatic reticulum membranes [PMID 3321063] where the enzymes form a large, macromolecular complex [PMID 10536025]. The structure of the major flavonoids in Arabidopsis have recently been described [PMID 10514319]. Under greenhouse conditions, only kaempferol glycosides accumulate in Arabidopsis. With higher UV exposure, quercetin metabolites can be detected as well [PMID 10514319]. Most flavonoids accumulate in the vacuole, the cuticular wax and in the cell wall [PMID 10975502]. Flavonoids are secondary metabolites formed from phenylpropanoid and fatty acid derivatives and have important functions, acting as UV-B protectors [PMID 11724379], attractors of pollinators and seed dispersers, insect feeding attractors, anti-feedants, signal molecules in legume-rhizobium bacteria interactions [PMID 3738520], and fungicides. Flavonoids have also received a lot of attention due to their effect of human health. In some plant species, flavonoids are required for fertility, but this is not the case in Arabidopsis [PMID 8672888]. Biosynthesis is thought to occur in the cytoplasm through enzymes that are associated with the endoplasmic reticulum membranes [PMID 3321063] where the enzymes form a large, macromolecular complex [PMID 10536025]. The structure of the major flavonoids in Arabidopsis have recently been described [PMID 10514319]. Under greenhouse conditions, only kaempferol glycosides accumulate in Arabidopsis. With higher UV exposure, quercetin metabolites can be detected as well [PMID 10514319]. Most flavonoids accumulate in the vacuole, the cuticular wax and in the cell wall [PMID 10975502]. Flavonoids constitute a relatively diverse family of aromatic molecules that are derived from Phenylalanine and malonyl-coenzyme A (CoA; via the fatty acidic pathway). [PMID 11402179] There are six major subgroups found in most higher plants: the chalcones, flavones, flavonols, flavandiols, anthocyanins, and condensed tannins (proanthocyanidins); a seventh group, the aurones, are not ubiquitos. Isoflavonoids are found mostly in legumes but also in a small number of non-legume plants and another specialized form of flavonoids, the phlobaphenes (monomers: 3-deoxyanthocyanins), have been detected in only a few species so far. Stilbenes, closely related to flavonoids, are synthesized by yet another group of unrelated species. About this pathway Equisetum arvense L (horsetail) grows in moist areas of temperate regions. The shoot has high levels of silicate and has been traditionally used as a cleansing agent. It is also used for a wide range of medicinal uses as it has a number of secondary metabolites that are bioactive agents[PMID 21301385]. The infertile shoots posses high levels of flavonoids, caffeic esters and complex glucosides. The fertile portion or the sporophyte lacks flavonoids. The equisetum flavonoids were shown to have antioxidant, germination-inhibitory and hepatoprotective effects [PMID 20170379], [PMID 20011829]. The protoflavones; protoapigenin and protogenkwaninare are promising anticarcinogenic agents. This pathway shows the flavonoid biosynthesis in infertile shoots of horsetail. 2-oxoglutarate-dependent dioxygenases convert flavonones, like NAR or eriodictyol, to flavones, dihydroflavonols and flavonols. The expression of flavone synthase I was demonstrated for the first time to occur in a plant taxon outside of Apiaceae [PMID 21353683].

Steps:
1. 3 H+ + (E)-4-coumaroyl-CoA + 3 malonyl-CoA => naringenin chalcone + 3 CO2 + 4 coenzyme A (EC 2.3.1.74; NARINGENIN-CHALCONE-SYNTHASE-RXN)
   enzyme: naringenin-chalcone synthase, encoded by Manes.03G150000, Manes.04G094200, Manes.11G075100, Manes.11G075200, Manes.11G075300, Manes.11G075500, Manes.11G079300
2. naringenin chalcone => (2S)-naringenin (EC 5.5.1.6; APIGNAR-RXN)
   enzyme: chalcone isomerase, encoded by Manes.15G100200, Manes.07G140900, Manes.07G107200, Manes.05G077100, Manes.03G054000
3. (2S)-naringenin + dioxygen + NADPH => (2S)-eriodictyol + NADP+ + H2O (EC 1.14.14.82; RXN-7652)
   enzyme: naringenin 3'-hydroxylase, encoded by Manes.02G187000, Manes.06G082700, Manes.12G011800
4. (2S)-eriodictyol + dioxygen + 2-oxoglutarate => (+)-taxifolin + CO2 + succinate (EC 1.14.11.9; RXN-7775)
   no enzyme is linked to this step in the database
5. (+)-taxifolin + 2-oxoglutarate + dioxygen => quercetin + succinate + CO2 + H2O (EC 1.14.20.6; RXN-527)
   enzyme: flavonol synthase, encoded by Manes.18G074900, Manes.10G147800, Manes.08G092700, Manes.07G130300, Manes.02G160700, Manes.02G160600, Manes.02G097100
   enzyme: quercetin synthase, encoded by Manes.18G073300, Manes.06G093800
6. H+ + (2S)-eriodictyol + NADPH + dioxygen => (2S)-dihydrotricetin + NADP+ + H2O (EC 1.14.13.88; RXN-7921)
   enzyme: eriodictyol 5'-hydroxylase, encoded by Manes.01G178000
   follows step 3
7. (2S)-eriodictyol + 2-oxoglutarate + dioxygen => luteolin + succinate + CO2 + H2O (EC 1.14.11.22; RXN-7687)
   no enzyme is linked to this step in the database
   follows step 3
8. (2S)-naringenin + 2-oxoglutarate + dioxygen => (+)-dihydrokaempferol + succinate + CO2 (EC 1.14.11.9; NARINGENIN-3-DIOXYGENASE-RXN)
   enzyme: (S)-naringenin 3-dioxygenase, encoded by Manes.07G130300, Manes.08G092700, Manes.06G093800
   enzyme: flavanone 3-dioxygenase, encoded by Manes.17G095400, Manes.17G095300, Manes.17G095200, Manes.17G095100, Manes.17G044600, Manes.17G044300, Manes.17G042400, Manes.17G042300, Manes.14G039700, Manes.13G024000, Manes.13G023900, Manes.12G120200, Manes.12G031600, Manes.10G103200, Manes.10G053100, Manes.08G016200, Manes.07G037600, Manes.02G172200, Manes.02G160700, Manes.02G160600, Manes.02G104700, Manes.02G000400, Manes.01G274100, Manes.01G086600, Manes.01G043500
   follows step 2
9. (+)-dihydrokaempferol + 2-oxoglutarate + dioxygen => kaempferol + succinate + CO2 + H2O + H+ (EC 1.14.11.23; RXN1F-93)
   enzyme: dihydrokaempferol synthase, encoded by Manes.06G093800, Manes.07G130300, Manes.08G092700, Manes.18G073300
10. (2S)-naringenin + 2-oxoglutarate + dioxygen => apigenin + succinate + CO2 + H2O + H+ (EC 1.14.11.22; RXN-7686)
   no enzyme is linked to this step in the database
   follows step 2

Genes (48): Manes.03G150000, Manes.04G094200, Manes.11G075100, Manes.11G075200, Manes.11G075300, Manes.11G075500, Manes.11G079300, Manes.15G100200, Manes.07G140900, Manes.07G107200, Manes.05G077100, Manes.03G054000, Manes.02G187000, Manes.06G082700, Manes.12G011800, Manes.18G074900, Manes.18G073300, Manes.10G147800, Manes.08G092700, Manes.07G130300, Manes.06G093800, Manes.02G160700, Manes.02G160600, Manes.02G097100, Manes.01G178000, Manes.17G095400, Manes.17G095300, Manes.17G095200, Manes.17G095100, Manes.17G044600, Manes.17G044300, Manes.17G042400, Manes.17G042300, Manes.14G039700, Manes.13G024000, Manes.13G023900, Manes.12G120200, Manes.12G031600, Manes.10G103200, Manes.10G053100, Manes.08G016200, Manes.07G037600, Manes.02G172200, Manes.02G104700, Manes.02G000400, Manes.01G274100, Manes.01G086600, Manes.01G043500
